L-alanine degradation via transaminase pathway in Ceuthmochares aereus

Class: Amino-acid degradation. Proteins placed by automatic annotation (unreviewed entries).

Sub-pathway: pyruvate from L-alanine
Step 1 of 1: alanine transaminase (EC 2.6.1.2). Genes: Gpt2 (CEUAER_R04514, A0A7L4K3B2)
  L-alanine + 2-oxoglutarate = pyruvate + L-glutamate [RHEA:19453]
